# Autoimmune thyroid disease - Sorex fumeus (smoky shrew)
KEGG pathway sfum05320
Organism: Sorex fumeus (smoky shrew) (Eukaryotes > Animals > Mammals > Eulipotyphla)
The steps and any description are KEGG's general ones. This genome's genes are matched to them by orthology.
Class: Human Diseases > Immune disease

Interactions and regulation (reference wiring, genes placed by orthology)
CD80/CD86 activates CD28.
CD40LG activates CD40.
CD86 activates CD28.

Genes
TPO (130034800): (RefSeq) thyroid peroxidase [K00431; EC 1.11.1.8]
130041587: granzyme B-like isoform X1 [K01353; EC 3.4.21.79]
130041588: granzyme B-like [K01353; EC 3.4.21.79]
130041641: mast cell protease 8-like [K01353; EC 3.4.21.79]
130041643: granzyme B(G,H)-like [K01353; EC 3.4.21.79]
130041867: granzyme B-like [K01353; EC 3.4.21.79]
130041896: granzyme B-like [K01353; EC 3.4.21.79]
130041931: granzyme-like protein 1 [K01353; EC 3.4.21.79]
130041946: granzyme B-like [K01353; EC 3.4.21.79]
CD40 (130030498): tumor necrosis factor receptor superfamily member 5 [K03160]
CD40LG (130038429): tumor necrosis factor ligand superfamily member 5 [K03161]
TSHR (130041889): thyrotropin receptor [K04249]
TSHB (130046218): thyrotropin subunit beta [K05251]
CD80 (130018431): CD80 antigen [K05412]
CD86 (130018649): CD86 antigen [K05413]
IL5 (130033137): interleukin 5 [K05428]
IL2 (130042363): interleukin 2 [K05429]
IL4 (130033065): interleukin 4 [K05430]
IL10 (130028393): interleukin 10 [K05443]
CD28 (130021115): CD28 antigen [K06470]
CTLA4 (130021022): cytotoxic T-lymphocyte-associated protein 4 [K06538]
130035214: patr class I histocompatibility antigen, A-2 alpha chain-like isoform X1 [K06751]
130036101: HLA class I histocompatibility antigen, B alpha chain-like [K06751]
130040417: HLA class II histocompatibility antigen, DM beta chain [K06752]
PRF1 (130022612): perforin 1 [K07818]
CGA (130033556): glycoprotein hormones alpha chain [K08522]
TG (130021426): thyroglobulin [K10809]
